Pyruvate metabolism in Lelliottia amnigena
Subsystem of Lelliottia_amnigena_S22_bc22_testmultiplegenomes (TheMEMOLab/SalmonMicrobialGenomeAtlas_SMGA), a genome-scale metabolic model of Lelliottia amnigena. It holds 13 reactions and 19 genes.
The model file names no subsystems; reactions are grouped by the subsystem or pathway that their identifiers have in BiGG, VMH, KEGG or MetaCyc, so a group may be only a fragment of its pathway.

- H2O + Acetyl phosphate → H+ + Phosphate + Acetate in the cytosol. Acetyl phosphate phosphohydrolase (EC 3.6.1.7), encoded by Lelliottia_amnigena_S22_bc22__testmultiplegenomes.RAST.CDS.771 or Lelliottia_amnigena_S22_bc22__testmultiplegenomes.RAST.CDS.3460.
- H2O + NAD+ + L-Lactaldehyde ⇌ 2 H+ + NADH + L-Lactate in the cytosol. S lactaldehyde NAD plus oxidoreductase (EC 1.2.1.-, 1.2.1.21, 1.2.1.22), encoded by Lelliottia_amnigena_S22_bc22__testmultiplegenomes.RAST.CDS.2455 or Lelliottia_amnigena_S22_bc22__testmultiplegenomes.RAST.CDS.105 or Lelliottia_amnigena_S22_bc22__testmultiplegenomes.RAST.CDS.2178.
- L-Lactate + 2 Ferricytochrome c-553 ⇌ 2 H+ + Pyruvate + 2 Ferrocytochrome c-553 in the cytosol. S Lactate ferricytochrome c 2 oxidoreductase (EC 1.1.2.3), encoded by Lelliottia_amnigena_S22_bc22__testmultiplegenomes.RAST.CDS.2196.
- ATP + H2O + Pyruvate → 3 H+ + Phosphate + AMP + Phosphoenolpyruvate in the cytosol. ATP pyruvate water phosphotransferase (EC 2.7.9.2), encoded by Lelliottia_amnigena_S22_bc22__testmultiplegenomes.RAST.CDS.445.
- H+ + Phosphate + Oxaloacetate ⇌ H2O + CO2 + Phosphoenolpyruvate in the cytosol. phosphate oxaloacetate carboxy lyase adding phosphatephosphoenolpyruvate forming (EC 4.1.1.31), encoded by Lelliottia_amnigena_S22_bc22__testmultiplegenomes.RAST.CDS.2507.
- Pyruvate + CoA → Acetyl-CoA + Formate in the cytosol. Acetyl CoA formate C acetyltransferase (EC 2.3.1.54), encoded by Lelliottia_amnigena_S22_bc22__testmultiplegenomes.RAST.CDS.3037 or Lelliottia_amnigena_S22_bc22__testmultiplegenomes.RAST.CDS.847 or Lelliottia_amnigena_S22_bc22__testmultiplegenomes.RAST.CDS.939.
- H2O + Acetyl-CoA + Glyoxylate → H+ + CoA + L-Malate in the cytosol. acetyl CoA glyoxylate C acetyltransferase thioester hydrolysing carboxymethyl forming (EC 2.3.3.9, 4.1.3.2), encoded by Lelliottia_amnigena_S22_bc22__testmultiplegenomes.RAST.CDS.2094.
- NAD+ + L-Malate → CO2 + Pyruvate + NADH in the cytosol. S malate NAD plus oxidoreductase decarboxylating (EC 1.1.1.38, 1.1.1.39), encoded by Lelliottia_amnigena_S22_bc22__testmultiplegenomes.RAST.CDS.4843.
- NAD+ + D-Lactate ⇌ H+ + Pyruvate + NADH in the cytosol. Lactate NAD plus oxidoreductase (EC 1.1.1.28), encoded by Lelliottia_amnigena_S22_bc22__testmultiplegenomes.RAST.CDS.3998 or Lelliottia_amnigena_S22_bc22__testmultiplegenomes.RAST.CDS.126.
- NADP+ + L-Malate → CO2 + Pyruvate + NADPH in the cytosol. S Malate NADP plus oxidoreductaseoxaloacetate decarboxylating (EC 1.1.1.40), encoded by Lelliottia_amnigena_S22_bc22__testmultiplegenomes.RAST.CDS.3775.
- H+ + FAD + L-Malate ⇌ Oxaloacetate + FADH2 in the cytosol. S Malate acceptor oxidoreductase (EC 1.1.5.4), encoded by Lelliottia_amnigena_S22_bc22__testmultiplegenomes.RAST.CDS.3934.
- H2O + lgt_S → H+ + Reduced glutathione + D-Lactate in the cytosol. S Lactoylglutathione hydrolase (EC 3.1.2.6), encoded by Lelliottia_amnigena_S22_bc22__testmultiplegenomes.RAST.CDS.1491.
- lgt_S ⇌ Reduced glutathione + Methylglyoxal in the cytosol. S Lactoylglutathione methylglyoxal lyase isomerizing (EC 4.4.1.5), encoded by Lelliottia_amnigena_S22_bc22__testmultiplegenomes.RAST.CDS.383.

Genes: Lelliottia_amnigena_S22_bc22__testmultiplegenomes.RAST.CDS.2196, Lelliottia_amnigena_S22_bc22__testmultiplegenomes.RAST.CDS.445, Lelliottia_amnigena_S22_bc22__testmultiplegenomes.RAST.CDS.3037, Lelliottia_amnigena_S22_bc22__testmultiplegenomes.RAST.CDS.847, Lelliottia_amnigena_S22_bc22__testmultiplegenomes.RAST.CDS.939, Lelliottia_amnigena_S22_bc22__testmultiplegenomes.RAST.CDS.4843, Lelliottia_amnigena_S22_bc22__testmultiplegenomes.RAST.CDS.3775, Lelliottia_amnigena_S22_bc22__testmultiplegenomes.RAST.CDS.771, Lelliottia_amnigena_S22_bc22__testmultiplegenomes.RAST.CDS.3460, Lelliottia_amnigena_S22_bc22__testmultiplegenomes.RAST.CDS.2507, Lelliottia_amnigena_S22_bc22__testmultiplegenomes.RAST.CDS.2094, Lelliottia_amnigena_S22_bc22__testmultiplegenomes.RAST.CDS.3998, Lelliottia_amnigena_S22_bc22__testmultiplegenomes.RAST.CDS.126, Lelliottia_amnigena_S22_bc22__testmultiplegenomes.RAST.CDS.3934, Lelliottia_amnigena_S22_bc22__testmultiplegenomes.RAST.CDS.2455, Lelliottia_amnigena_S22_bc22__testmultiplegenomes.RAST.CDS.105, Lelliottia_amnigena_S22_bc22__testmultiplegenomes.RAST.CDS.2178, Lelliottia_amnigena_S22_bc22__testmultiplegenomes.RAST.CDS.1491, Lelliottia_amnigena_S22_bc22__testmultiplegenomes.RAST.CDS.383